Organism: Homo sapiens

Components:
- ZNF500 (Zinc finger protein 500, UniProt O60304)
- SCAND1 (SCAN domain-containing protein 1, UniProt P57086)
- ZNF444 (Zinc finger protein 444, UniProt Q8N0Y2)
- ZSCAN18 (Zinc finger and SCAN domain-containing protein 18, UniProt Q8TBC5)
- ZSCAN16 (Zinc finger and SCAN domain-containing protein 16, UniProt Q9H4T2)
- ZNF446 (Zinc finger protein 446, UniProt Q9NWS9)
- ZNF215 (Zinc finger protein 215, UniProt Q9UL58)
- ZNF232 (Zinc finger protein 232, UniProt Q9UNY5)

Evidence: machine learning method evidence used in automatic assertion (ECO:0008004)
References: PMID 34819669

Complex: Transcriptional regulation complex family
Complex Portal accession: CPX-26331